Organism: Schrenkiella parvula
Source: MapMan bin assignment (PLAZA 5.0)

Subunit (2):
Sp1g18950, Sp6g34020

Subunit beta (2):
Sp1g41120, Sp3g11660

MapMan bin: Amino acid metabolism > degradation > branched-chain amino acid > branched-chain alpha-keto acid dehydrogenase complex > E1 2-oxoisovalerate dehydrogenase subcomplex
Identifier: 4.2.7.2.1
Parent bin: Amino acid metabolism > degradation > branched-chain amino acid > branched-chain alpha-keto acid dehydrogenase complex
Child terms with annotated genes: Amino acid metabolism > degradation > branched-chain amino acid > branched-chain alpha-keto acid dehydrogenase complex > E1 2-oxoisovalerate dehydrogenase subcomplex > subunit alpha (2); Amino acid metabolism > degradation > branched-chain amino acid > branched-chain alpha-keto acid dehydrogenase complex > E1 2-oxoisovalerate dehydrogenase subcomplex > subunit beta (2)
